CoA synthesis in Bifidobacterium gallicum DSM 20093
Subsystem of AGORA2 Bifidobacterium gallicum DSM 20093, a genome-scale metabolic model of Bifidobacterium gallicum DSM 20093, version 2.01. It holds 8 reactions and 5 genes.

reaction | equation | compartment | EC | gene rule | PMID
ACPS1: acyl-carrier protein synthase | apoprotein + Coenzyme A → acyl carrier protein + proton + adenosine 3,5-bismonophosphate(4-) | cytosol | 2.7.8.7 | 561180.4.peg.1140 | -
DPRr: 2 dehydropantoate 2 reductase | 2-Dehydropantoate + proton + Nicotinamide adenine dinucleotide phosphate - reduced ⇌ Nicotinamide adenine dinucleotide phosphate + (R)-Pantoate | cytosol | 1.1.1.169 | 561180.4.peg.1272 | -
PNTK: Pantothenate Kinase | ATP + (R)-Pantothenate → D-4-Phosphopantothenate + ADP + proton | cytosol | 2.7.1.33 | 561180.4.909_9.peg | -
PPNCL3: Phosphopantothenate-Cysteine Ligase | D-4-Phosphopantothenate + ATP + L-cysteine → N-((R)-4-Phosphopantothenoyl)-L-cysteine + AMP + proton + Diphosphate | cytosol | 6.3.2.-, 6.3.2.5 | - | -
PPCDC: Phosphopantothenoylcysteine Decarboxylase | N-((R)-4-Phosphopantothenoyl)-L-cysteine + proton → Carbon dioxide + Pantetheine 4-phosphate | cytosol | 4.1.1.36 | - | -
PTPAT: Phosphopantetheine Adenylyltransferase (Ec 2.7.7.3) | ATP + proton + Pantetheine 4-phosphate → Dephospho-CoA + Diphosphate | cytosol | - | 561180.4.792_15.peg | -
DPCOAK: Dephospho Coenzyme A Kinase | ATP + Dephospho-CoA → ADP + Coenzyme A + proton | cytosol | 2.7.1.24 | 561180.4.1487_12.peg | -
r0578: ATP:Pantothenate 4-Phosphotransferase | ATP + pantetheine ⇌ ADP + proton + Pantetheine 4-phosphate | cytosol | 2.7.1.33 | 561180.4.909_9.peg | -

Genes: 561180.4.peg.1140, 561180.4.1487_12.peg, 561180.4.peg.1272, 561180.4.909_9.peg, 561180.4.792_15.peg